MapMan bin: Cell cycle organisation > organelle division > mitochondrion and peroxisome division
Species: Zea mays
Database: MapMan bin assignment (PLAZA 5.0)
Identifier: 13.6.2
Parent bin: Cell cycle organisation > organelle division
Child terms with annotated genes: Cell cycle organisation > organelle division > mitochondrion and peroxisome division > dynamin-like protein (DRP3) (3); Cell cycle organisation > organelle division > mitochondrion and peroxisome division > DRP3-recruiting factor (FIS1) (2); Cell cycle organisation > organelle division > mitochondrion and peroxisome division > mitochondrial fission factor (NETWORK/ELM1) (2); Cell cycle organisation > organelle division > mitochondrion and peroxisome division > peroxisomal fission factor (PEX11) (4); Cell cycle organisation > organelle division > mitochondrion and peroxisome division > PEX11-repression factor (FHA3) (2)

Cell cycle organisation > organelle division > mitochondrion and peroxisome division > dynamin-like protein (DRP3) (3):
LOC100279900, LOC100383931, LOC103646597

Cell cycle organisation > organelle division > mitochondrion and peroxisome division > DRP3-recruiting factor (FIS1) (2):
LOC100285909 LOC100284239

Cell cycle organisation > organelle division > mitochondrion and peroxisome division > mitochondrial fission factor (NETWORK/ELM1) (2):
Zm00001eb140760, Zm00001eb349350

Cell cycle organisation > organelle division > mitochondrion and peroxisome division > peroxisomal fission factor (PEX11) (4):
LOC100192700, LOC100280450, LOC100284553, LOC100286006

Cell cycle organisation > organelle division > mitochondrion and peroxisome division > PEX11-repression factor (FHA3) (2):
- LOC103643957 (FHA domain-containing protein At4g14490)
- LOC100281140 (uncharacterized LOC100281140)
